Vesicle trafficking > post-Golgi trafficking > vesicle tethering > Golgin-mediated tethering > golgin (GC2)
Vaccinium macrocarpon, MapMan bin assignment (PLAZA 5.0)

Identifier: 22.3.4.10.4
Parent bin: Vesicle trafficking > post-Golgi trafficking > vesicle tethering > Golgin-mediated tethering

Genes assigned to this bin (1):
- vmacro16414
